# AKR7A2
Organism: Homo sapiens

Predicted complexes listed under this subunit:
1. AKR7A2, AKR7A3 [hu.MAP3]